Acetyl-CoA biosynthesis in Prauserella shujinwangii

Class: Metabolic intermediate biosynthesis. Proteins placed by automatic annotation (unreviewed entries).

Sub-pathway: acetyl-CoA from acetate
Step 1 of 2: acetate kinase (EC 2.7.2.1). Genes: ackA (B0I33_109134, A0A2T0LQ69)
  acetate + ATP = acetyl phosphate + ADP [RHEA:11352]
